MapMan bin: Protein translocation > endoplasmic reticulum > co-translational insertion system > Sec61 subcomplex > subunit beta
Species: Actinidia chinensis
Database: MapMan bin assignment (PLAZA 5.0)
Identifier: 23.3.1.3.2
Parent bin: Protein translocation > endoplasmic reticulum > co-translational insertion system > Sec61 subcomplex

Genes assigned to this bin (4):
- Actinidia20446
- Actinidia24088
- Actinidia12673
- Actinidia07123
